Pathway: RNA degradation - Ureaplasma diversum
KEGG pathway ude03018
Organism: Ureaplasma diversum (Prokaryotes > Bacteria > Mycoplasmatota > Ureaplasma)
Projected from a reference pathway through KEGG orthologs, so not all of it need apply to this organism.
Only part of this genome's gene assignments is listed here.
Class: Genetic Information Processing > Folding, sorting and degradation

The correct processing, quality control and turnover of cellular RNA molecules are critical to many aspects in the expression of genetic information. In eukaryotes, two major pathways of mRNA decay exist and both pathways are initiated by poly(A) shortening of the mRNA. In the 5' to 3' pathway, this is followed by decapping which then permits the 5' to 3' exonucleolytic degradation of transcripts. In the 3' to 5' pathway, the exosome, a large multisubunit complex, plays a key role. The exosome exists in archaeal cells, too. In bacteria, endoribonuclease E, a key enzyme involved in RNA decay and processing, organizes a protein complex called degradosome. RNase E or R interacts with the phosphate-dependent exoribonuclease polynucleotide phosphorylase, DEAD-box helicases, and additional factors in the RNA-degrading complex.

Genes
* eno (JM47_00675): enolase 1/2/3 [K01689; EC 4.2.1.11]
* dnaK (JM47_03010): molecular chaperone DnaK [K04043]
* JM47_00565: ATP-binding protein [K12574; EC 3.1.-.-]
* JM47_03165: ribonuclease J [K12574; EC 3.1.-.-]
